# Protein modification > phosphorylation > TKL protein kinase superfamily > protein kinase (CrlRLK1)

Organism: Lotus japonicus
Source: MapMan bin assignment (PLAZA 5.0)

Genes assigned to this bin (18):
- Lj1g0018931
- Lj1g0019203
- Lj1g0021905
- Lj2g0001910
- Lj2g0026605
- Lj2g0028105
- Lj3g0001112
- Lj3g0001391
- Lj3g0004589
- Lj3g0015304
- Lj3g0018516
- Lj3g0019975
- Lj4g0003677
- Lj4g0013567
- Lj4g0026926
- Lj5g0003164
- Lj5g0021455
- Lj6g0010585

Identifier: 18.4.1.16
Parent bin: Protein modification > phosphorylation > TKL protein kinase superfamily
